Starch and sucrose metabolism in Bacillus sonorensis L12
Subsystem of AGORA2 Bacillus sonorensis L12, a genome-scale metabolic model of Bacillus sonorensis L12, version 2.01. It holds 12 reactions and 17 genes.

- 8 H2O + starch, structure 1 (1,6-{7[1,4-Glc], 4[1,4-Glc]}) -> 8 D-glucose + starch, structure 2 (1,6-{2[1,4-Glc], [1,4-Glc]}) in the extracellular space. Alpha-Amylase, Extracellular (Strch1 -> Strch2), no gene assigned.
- H2O + starch, structure 2 (1,6-{2[1,4-Glc], [1,4-Glc]}) -> D-glucose + Maltose in the extracellular space. Oligo-1, 6-Glucosidase (Strch2 ->Strch3), Extracellular, no gene assigned.
- cellobiose + H2O -> 2 D-glucose in the cytosol. 1,4-beta-D-Glucan glucohydrolase (EC 3.2.1.21), encoded by g.31657.CDS.1765 or g.31657.CDS.4451 or g.31657.CDS.4614 or g.31657.CDS.2992 or g.31657.CDS.4200 or g.31657.CDS.1361 or g.31657.CDS.4511.
- H2O + alpha-Methyl-D-glucoside <-> D-glucose + methanol in the cytosol. beta-glucosidase (methyl-alpha-D-glucoside) (EC 3.2.1.21), encoded by g.31657.CDS.4200 or g.31657.CDS.2992 or g.31657.CDS.1361 or g.31657.CDS.4511 or g.31657.CDS.4451 or g.31657.CDS.4614 or g.31657.CDS.1765.
- H2O + beta-Methylglucoside <-> D-glucose + methanol in the cytosol. beta-glucosidase (EC 3.2.1.21), encoded by g.31657.CDS.4451 or g.31657.CDS.4614 or g.31657.CDS.1765 or g.31657.CDS.2992 or g.31657.CDS.4200 or g.31657.CDS.1361 or g.31657.CDS.4511.
- Maltose + phosphate <-> beta D-Glucose 1-phosphate + D-glucose in the cytosol. Maltose phosphorylase (EC 2.4.1.8), encoded by unknown gene and g.31657.CDS.1898.
- phosphate + Trehalose <-> beta D-Glucose 1-phosphate + D-glucose in the cytosol. alpha,alpha-Trehalose:orthophosphate beta-D-glucosyltransferase (EC 2.4.1.64), encoded by unknown gene and g.31657.CDS.1898.
- H2O + Sucrose 6-phosphate -> D-Fructose + D-Glucose 6-phosphate in the cytosol. beta-fructofuranosidase (EC 3.2.1.26), encoded by g.31657.CDS.1822 or g.31657.CDS.4185 or g.31657.CDS.3684.
- 3-Phospho-D-glyceroyl phosphate + D-Glucose 1-phosphate <-> 3-Phospho-D-glycerate + Alpha-D-Glucose 1,6-bisphosphate in the cytosol. 3 phospho D glyceroyl phosphate alpha D glucose 1 phosphate 6 phosphotransferase, encoded by g.31657.CDS.2786.
- H2O + Maltose 6-phosphate -> D-Glucose 6-phosphate + D-glucose in the cytosol. maltose-6-phosphate hydrolase (EC 3.2.1.122), encoded by g.31657.CDS.1558 or g.31657.CDS.4515.
- Acetyl-CoA + Maltose <-> Acetyl-maltose + CoA in the cytosol. maltose O-acetyltransferase (EC 2.3.1.79), encoded by g.31657.CDS.2595 or g.31657.CDS.136.
- H2O + alpha,alpha-Trehalose 6-phosphate -> D-Glucose 6-phosphate + D-glucose in the cytosol. trehalose-6-phosphate hydrolase (EC 3.2.1.93), encoded by g.31657.CDS.1908.

Genes: g.31657.CDS.1765, g.31657.CDS.4451, g.31657.CDS.4614, g.31657.CDS.2992, g.31657.CDS.4200, g.31657.CDS.1361, g.31657.CDS.4511, g.31657.CDS.1822, g.31657.CDS.4185, g.31657.CDS.3684, g.31657.CDS.2786, g.31657.CDS.1558, g.31657.CDS.4515, g.31657.CDS.2595, g.31657.CDS.136, g.31657.CDS.1898, g.31657.CDS.1908